# Phospholipase D signaling pathway - Propithecus coquereli (Coquerel's sifaka)
KEGG pathway pcoq04072
Organism: Propithecus coquereli (Coquerel's sifaka) (Eukaryotes > Animals > Mammals > Primates)
The steps and any description are KEGG's general ones. This genome's genes are matched to them by orthology.
Class: Environmental Information Processing > Signal transduction

Phospholipase D (PLD) is an essential enzyme responsible for the production of the lipid second messenger phosphatidic acid (PA), which is involved in fundamental cellular processes, including membrane trafficking, actin cytoskeleton remodeling, cell proliferation and cell survival. PLD activity can be stimulated by a large number of cell surface receptors and is elaborately regulated by intracellular factors, including protein kinase C isoforms, small GTPases of the ARF, Rho and Ras families and the phosphoinositide, phosphatidylinositol 4,5-bisphosphate (PIP2). The PLD-produced PA activates signaling proteins and acts as a node within the membrane to which signaling proteins translocate. Several signaling proteins, including Raf-1 and mTOR, directly bind PA to mediate translocation or activation, respectively.

Interactions and regulation (reference wiring, genes placed by orthology):
- EGF activates EGFR group (EGFR, PDGFRA, PDGFRB, KIT, INSR).
- EGFR group activates GRB2, SHC1 group (SHC1, SHC2, SHC3, SHC4), GAB1/GAB2, PTPN11 and PIK3CA group (PIK3CA, PIK3CD, PIK3CB, PIK3R3, PIK3R2, PIK3R1).
- SHC1 group activates SOS1/SOS2.
- SOS1/SOS2 activates HRAS group (HRAS, KRAS, NRAS, MRAS, RRAS, RRAS2).
- HRAS group activates RALGDS.
- RALGDS activates RALA/RALB.
- RALA/RALB activates PLD1/PLD2.
- PLD1/PLD2 activates Phosphatidate.
- Phosphatidate activates MTOR, SPHK2/SPHK1, RAF1 and PIP5K1B/PIP5K1C/PIP5K1A.
- RAF1 activates MAP2K1/MAP2K2 by phosphorylation.
- MAP2K1/MAP2K2 activates MAPK1/MAPK3 by phosphorylation.
- SPHK2/SPHK1 activates Sphingosine 1-phosphate.
- PIP5K1B/PIP5K1C/PIP5K1A activates 1-Phosphatidyl-D-myo-inositol 4,5-bisphosphate.
- 1-Phosphatidyl-D-myo-inositol 4,5-bisphosphate activates PLD1/PLD2.
- GRB2 activates SOS1/SOS2.
- PTPN11 activates SOS1/SOS2.
- GAB1/GAB2 activates SOS1/SOS2.
- PIK3CA group activates Phosphatidylinositol-3,4,5-trisphosphate.
- Phosphatidylinositol-3,4,5-trisphosphate activates AKT3/AKT1/AKT2, ARF1/ARF6 and RHOA.
- AKT3/AKT1/AKT2 inhibits TSC1/TSC2 by phosphorylation.
- TSC1/TSC2 inhibits RHEB.
- RHEB activates MTOR.
- RHOA activates PLD1/PLD2.
- ARF1/ARF6 activates PLD1/PLD2.
- PDGFA group (PDGFA, PDGFB, PDGFC, 105822163 [PDGFC_D], 105822164 [PDGFC_D]) activates EGFR group.
- KITLG activates EGFR group.
- INS activates EGFR group.
- PLCG1/PLCG2 activates D-myo-Inositol 1,4,5-trisphosphate and Diacylglycerol.
- Diacylglycerol activates PRKCA.
- PRKCA activates PLD1/PLD2.
- F2 activates AGTR1 group (AGTR1, F2R, GRM1, GRM2, GRM3, GRM4, GRM5, GRM6, GRM7, AVPR1A, AVPR1B, AVPR2, LPAR1, LPAR2, LPAR3, LPAR4, LPAR5, LPAR6, PTGFR, CXCR1, CXCR2, 105818635 [GRM8], 105808775 [CXCR2], 105808778 [CXCR2]).
- AGTR1 group indirectly activates PLCB1 group (PLCB1, PLCB4, PLCB2, PLCB3).
- AGTR1 group activates GNA12, GNA13 and GNAS/105820083 [GNAS].
- GNA12 activates PTK2B.
- PTK2B activates RHOA.
- PLCB1 group activates Diacylglycerol.
- GNAS/105820083 [GNAS] activates ADCY1 group (ADCY1, ADCY2, ADCY3, ADCY4, ADCY5, ADCY6, ADCY7, ADCY8, ADCY9).
- ADCY1 group activates 3',5'-Cyclic AMP.
- 3',5'-Cyclic AMP activates RAPGEF3/RAPGEF4.
- RAPGEF3/RAPGEF4 activates RRAS/RRAS2.
- RRAS/RRAS2 activates PLD1/PLD2.
- GNA13 activates PIK3CG/PIK3R6/PIK3R5.
- PIK3CG/PIK3R6/PIK3R5 activates Phosphatidylinositol-3,4,5-trisphosphate.
- Phosphatidylinositol-3,4,5-trisphosphate activates CYTH4 group (CYTH4, CYTH3, CYTH2, CYTH1).
- CYTH4 group activates ARF1.
- ARF1 activates PLD1/PLD2.
- AGT activates AGTR1 group.
- 105822769 [IGH]/105825941 [IGH] activates FCER1A/MS4A2/FCER1G.
- FCER1A/MS4A2/FCER1G activates FYN and SYK.
- FYN activates GAB2 by phosphorylation.
- GAB2 activates PIK3CA group.
- SYK activates GAB2 by phosphorylation.
- 105827548 [AVP] activates AGTR1 group.
- Prostaglandin F2alpha activates AGTR1 group.
- 1-Acyl-sn-glycerol 3-phosphate activates AGTR1 group.
- L-Glutamate activates AGTR1 group.
- CXCL8 activates AGTR1 group.

Genes:
- PIP5K1B (105808062): phosphatidylinositol 4-phosphate 5-kinase type-1 beta isoform X1 [K00889; EC 2.7.1.68]
- PIP5K1C (105811876): phosphatidylinositol 4-phosphate 5-kinase type-1 gamma [K00889; EC 2.7.1.68]
- PIP5K1A (105821914): phosphatidylinositol 4-phosphate 5-kinase type-1 alpha isoform X1 [K00889; EC 2.7.1.68]
- DGKG (105807120): diacylglycerol kinase gamma isoform X1 [K00901; EC 2.7.1.107]
- DGKI (105808998): diacylglycerol kinase iota [K00901; EC 2.7.1.107]
- DGKK (105810813): diacylglycerol kinase kappa [K00901; EC 2.7.1.107]
- DGKZ (105811084): diacylglycerol kinase zeta isoform X1 [K00901; EC 2.7.1.107]
- DGKH (105813496): diacylglycerol kinase eta [K00901; EC 2.7.1.107]
- DGKA (105817291): diacylglycerol kinase alpha [K00901; EC 2.7.1.107]
- DGKB (105820369): diacylglycerol kinase beta [K00901; EC 2.7.1.107]
- DGKD (105822362): diacylglycerol kinase delta [K00901; EC 2.7.1.107]
- DGKQ (105825794): diacylglycerol kinase theta isoform X1 [K00901; EC 2.7.1.107]
- PIK3CA (105806240): LOW QUALITY PROTEIN: phosphatidylinositol 4,5-bisphosphate 3-kinase catalytic subunit alpha isoform [K00922; EC 2.7.1.153]
- PIK3CD (105824997): phosphatidylinositol 4,5-bisphosphate 3-kinase catalytic subunit delta isoform [K00922; EC 2.7.1.153]
- PIK3CB (105826540): phosphatidylinositol 4,5-bisphosphate 3-kinase catalytic subunit beta isoform [K00922; EC 2.7.1.153]
- PLPP3 (105806336): lipid phosphate phosphohydrolase 3 [K01080; EC 3.1.3.4, 3.1.3.113, 3.1.3.114, 3.1.3.115]
- PLPP2 (105811303): lipid phosphate phosphohydrolase 2 isoform X1 [K01080; EC 3.1.3.4, 3.1.3.113, 3.1.3.114, 3.1.3.115]
- PLPP1 (105819121): lipid phosphate phosphohydrolase 1 isoform X1 [K01080; EC 3.1.3.4, 3.1.3.113, 3.1.3.114, 3.1.3.115]
- PLD1 (105806976): phospholipase D1 isoform X1 [K01115; EC 3.1.4.4]
- PLD2 (105822882): phospholipase D2 isoform X1 [K01115; EC 3.1.4.4]
- PLCG1 (105816581): 1-phosphatidylinositol 4,5-bisphosphate phosphodiesterase gamma-1 isoform X1 [K01116; EC 3.1.4.11]
- F2 (105811083): prothrombin isoform X1 [K01313; EC 3.4.21.5]
- DNM1 (105806603): dynamin-1 isoform X1 [K01528; EC 3.6.5.5]
- DNM3 (105821143): dynamin-3 isoform X1 [K01528; EC 3.6.5.5]
- PIK3R3 (105814042): phosphatidylinositol 3-kinase regulatory subunit gamma [K02649]
- PIK3R2 (105818191): phosphatidylinositol 3-kinase regulatory subunit beta [K02649]
- PIK3R1 (105826612): phosphatidylinositol 3-kinase regulatory subunit alpha isoform X1 [K02649]
- PRKCA (105820421): protein kinase C alpha type [K02677; EC 2.7.11.13]
- HRAS (105816561): GTPase HRas isoform X1 [K02833]
- SOS1 (105818006): son of sevenless homolog 1 [K03099]
- SOS2 (105825853): son of sevenless homolog 2 [K03099]
- F2R (105826501): proteinase-activated receptor 1 [K03914]
- AGTR1 (105809190): type-1 angiotensin II receptor [K04166]
- CXCR1 (105808759): C-X-C chemokine receptor type 1 [K04175]
- AVPR1A (105824203): arginine vasopressin receptor 1A [K04226]
- AVPR1B (105821198): arginine vasopressin receptor 1B [K04227]
- AVPR2 (105824548): arginine vasopressin receptor 2 [K04228]
- PTGFR (105823826): prostaglandin F receptor [K04262]
- LPAR6 (105813420): lysophosphatidic acid receptor 6 [K04273]
- LPAR4 (105826176): lysophosphatidic acid receptor 4 [K04275]
- LPAR1 (105807752): lysophosphatidic acid receptor 1 isoform X1 [K04289]
- LPAR2 (105818116): lysophosphatidic acid receptor 2 [K04291]
- LPAR3 (105823830): lysophosphatidic acid receptor 3 [K04294]
- GNA12 (105806081): guanine nucleotide-binding protein subunit alpha-12 [K04346]
- RAPGEF4 (105815593): Rap guanine nucleotide exchange factor 4 [K04351]
- EGF (105818935): pro-epidermal growth factor [K04357]
- PDGFA (105806045): platelet-derived growth factor subunit A isoform X1 [K04359]
- EGFR (105813943): epidermal growth factor receptor isoform X1 [K04361; EC 2.7.10.1]
- PDGFRA (105807665): platelet-derived growth factor receptor alpha [K04363; EC 2.7.10.1]
- GRB2 (105824793): growth factor receptor-bound protein 2 [K04364]
- RAF1 (105819002): RAF proto-oncogene serine/threonine-protein kinase isoform X1 [K04366; EC 2.7.11.1]
- MAP2K1 (105810783): dual specificity mitogen-activated protein kinase kinase 1 [K04368; EC 2.7.12.2]
- MAP2K2 (105811965): dual specificity mitogen-activated protein kinase kinase 2 [K04369; EC 2.7.12.2]
- MAPK1 (105810199): mitogen-activated protein kinase 1 [K04371; EC 2.7.11.24]
- MAPK3 (105823104): mitogen-activated protein kinase 3 [K04371; EC 2.7.11.24]
- AKT3 (105810397): RAC-gamma serine/threonine-protein kinase isoform X1 [K04456; EC 2.7.11.1]
- AKT1 (105812606): RAC-alpha serine/threonine-protein kinase [K04456; EC 2.7.11.1]
- AKT2 (105820591): RAC-beta serine/threonine-protein kinase [K04456; EC 2.7.11.1]
- RHOA (105819379): transforming protein RhoA [K04513]
- INS (105816531): insulin [K04526]
- INSR (105811840): insulin receptor [K04527; EC 2.7.10.1]
- GRM1 (105819328): metabotropic glutamate receptor 1 isoform X1 [K04603]
- GRM5 (105808222): metabotropic glutamate receptor 5 [K04604]
- GRM2 (105813327): metabotropic glutamate receptor 2 [K04605]
- GRM3 (105809663): metabotropic glutamate receptor 3 [K04606]
- GRM4 (105812202): metabotropic glutamate receptor 4 [K04607]
- GRM6 (105814878): metabotropic glutamate receptor 6 [K04608]
- GRM7 (105822285): metabotropic glutamate receptor 7 [K04609]
- 105818635: metabotropic glutamate receptor 8 [K04610]
- 105820083: neuroendocrine secretory protein 55-like [K04632]
- GNAS (105820084): guanine nucleotide-binding protein G(s) subunit alpha isoforms XLas isoform X1 [K04632]
- GNA13 (105824802): guanine nucleotide-binding protein subunit alpha-13 [K04639]
- SPHK2 (105809328): sphingosine kinase 2 [K04718; EC 2.7.1.91]
- SPHK1 (105824708): sphingosine kinase 1 [K04718; EC 2.7.1.91]
- CXCR2 (105808764): C-X-C chemokine receptor type 2 [K05050]
- 105808775: C-X-C chemokine receptor type 2-like [K05050]
- 105808778: C-X-C chemokine receptor type 2-like [K05050]
- PDGFRB (105821582): platelet-derived growth factor receptor beta [K05089; EC 2.7.10.1]
- KIT (105807681): mast/stem cell growth factor receptor Kit isoform X1 [K05091; EC 2.7.10.1]
- 105827548: arginine vasopressin [K05242]
- PDGFC (105817331): platelet-derived growth factor C isoform X1 [K05450]
- 105822163: platelet derived growth factor C/D [K05450]
- 105822164: platelet derived growth factor C/D [K05450]
- KITLG (105815960): kit ligand isoform X1 [K05461]
- FYN (105809082): tyrosine-protein kinase Fyn isoform X1 [K05703; EC 2.7.10.2]
- SYK (105817784): tyrosine-protein kinase SYK [K05855; EC 2.7.10.2]
- PLCB1 (105806167): LOW QUALITY PROTEIN: 1-phosphatidylinositol 4,5-bisphosphate phosphodiesterase beta-1 [K05858; EC 3.1.4.11]
- PLCB4 (105806182): 1-phosphatidylinositol 4,5-bisphosphate phosphodiesterase beta-4 isoform X1 [K05858; EC 3.1.4.11]
- PLCB2 (105814456): 1-phosphatidylinositol 4,5-bisphosphate phosphodiesterase beta-2 [K05858; EC 3.1.4.11]
- PLCB3 (105827297): 1-phosphatidylinositol 4,5-bisphosphate phosphodiesterase beta-3 isoform X1 [K05858; EC 3.1.4.11]
- PLCG2 (105813491): 1-phosphatidylinositol 4,5-bisphosphate phosphodiesterase gamma-2 [K05859; EC 3.1.4.11]
- PTK2B (105825274): protein-tyrosine kinase 2-beta [K05871; EC 2.7.10.2]
- SHC1 (105821872): SHC-transforming protein 1 isoform X1 [K06279]
- 105822769: immunoglobulin heavy chain [K06856]
- 105825941: immunoglobulin heavy chain [K06856]
- MTOR (105824883): serine/threonine-protein kinase mTOR [K07203; EC 2.7.11.1]
- TSC1 (105806636): hamartin [K07206]
- TSC2 (105813061): tuberin isoform X1 [K07207]
- RHEB (105824616): GTP-binding protein Rheb [K07208]
- PTPN11 (105825663): tyrosine-protein phosphatase non-receptor type 11 isoform X1 [K07293; EC 3.1.3.48]
- KRAS (105807545): GTPase KRas [K07827]
- NRAS (105810591): GTPase NRas [K07828]
- RRAS (105809401): ras-related protein R-Ras [K07829]
- RRAS2 (105818410): ras-related protein R-Ras2 [K07830]
- MRAS (105826598): ras-related protein M-Ras [K07831]
- RALA (105818508): ras-related protein Ral-A [K07834]
- RALB (105810655): ras-related protein Ral-B [K07835]
- ARF1 (105808141): ADP-ribosylation factor 1 [K07937]
- ARF6 (105825892): ADP-ribosylation factor 6 [K07941]
- FCER1G (105806453): high affinity immunoglobulin epsilon receptor subunit gamma [K07983]
- RAPGEF3 (105805565): rap guanine nucleotide exchange factor 3 [K08014]
- ADCY1 (105812499): adenylate cyclase type 1 [K08041; EC 4.6.1.1]
- ADCY2 (105821322): adenylate cyclase type 2 [K08042; EC 4.6.1.1]
- ADCY3 (105816960): adenylate cyclase type 3 [K08043; EC 4.6.1.1]
- ADCY4 (105812764): adenylate cyclase type 4 [K08044; EC 4.6.1.1]
- ADCY5 (105808688): adenylate cyclase type 5 [K08045; EC 4.6.1.1]
- ADCY6 (105818188): adenylate cyclase type 6 [K08046; EC 4.6.1.1]
- ADCY7 (105808848): adenylate cyclase type 7 [K08047; EC 4.6.1.1]
- ADCY8 (105813348): adenylate cyclase type 8 isoform X1 [K08048; EC 4.6.1.1]
- ADCY9 (105813177): adenylate cyclase type 9 isoform X1 [K08049; EC 4.6.1.1]
- FCER1A (105824460): high affinity immunoglobulin epsilon receptor subunit alpha [K08089]
- MS4A2 (105809942): high affinity immunoglobulin epsilon receptor subunit beta [K08090]
- GAB2 (105815778): GRB2-associated-binding protein 2 [K08091]
- LPAR5 (105805090): lysophosphatidic acid receptor 5 [K08390]
- RALGDS (105806629): ral guanine nucleotide dissociation stimulator isoform X1 [K08732]
- GAB1 (105808974): GRB2-associated-binding protein 1 [K09593]
- AGT (105823200): angiotensinogen [K09821]
- CXCL8 (105822820): interleukin-8 [K10030]
- AGPAT2 (105810621): 1-acyl-sn-glycerol-3-phosphate acyltransferase beta [K13509; EC 2.3.1.51]
- AGPAT1 (105817856): 1-acyl-sn-glycerol-3-phosphate acyltransferase alpha isoform X1 [K13509; EC 2.3.1.51]
- AGPAT4 (105812408): 1-acyl-sn-glycerol-3-phosphate acyltransferase delta [K13523; EC 2.3.1.51, 2.3.1.-]
- AGPAT3 (105824166): 1-acyl-sn-glycerol-3-phosphate acyltransferase gamma [K13523; EC 2.3.1.51, 2.3.1.-]
- PLA2G4A (105813188): cytosolic phospholipase A2 isoform X1 [K16342; EC 3.1.1.4]
- PLA2G4B (105814232): cytosolic phospholipase A2 beta [K16342; EC 3.1.1.4]
- PLA2G4E (105814234): cytosolic phospholipase A2 epsilon [K16342; EC 3.1.1.4]
- PLA2G4D (105814235): cytosolic phospholipase A2 delta [K16342; EC 3.1.1.4]
- PLA2G4F (105814236): cytosolic phospholipase A2 zeta [K16342; EC 3.1.1.4]
- PDGFB (105805188): platelet-derived growth factor subunit B [K17386]
- SHC2 (105811228): SHC-transforming protein 2 [K17447]
- SHC3 (105817773): SHC-transforming protein 3 [K17448]
- SHC4 (105814299): SHC-transforming protein 4 [K17449]
- CYTH4 (105805203): cytohesin-4 [K18441]
- CYTH3 (105806056): cytohesin-3 [K18441]
- CYTH2 (105809378): cytohesin-2 isoform X1 [K18441]
- CYTH1 (105824006): LOW QUALITY PROTEIN: cytohesin-1 [K18441]
- AGPAT5 (105811640): 1-acyl-sn-glycerol-3-phosphate acyltransferase epsilon [K19007; EC 2.3.1.51]
- PIK3CG (105815179): phosphatidylinositol 4,5-bisphosphate 3-kinase catalytic subunit gamma isoform [K21289; EC 2.7.1.153]
- PIK3R6 (105819419): phosphoinositide 3-kinase regulatory subunit 6 [K21290]
- PIK3R5 (105819482): phosphoinositide 3-kinase regulatory subunit 5 [K21290]
- DNM2 (105807814): dynamin-2 isoform X1 [K23484; EC 3.6.5.5]
